Organism: Colobus angolensis palliatus. Proteins placed by automatic annotation (unreviewed entries).

Member: tRNA (guanine(46)-N(7))-methyltransferase (EC 2.1.1.33). Genes: METTL1 (A0A2K5JWW5)
  guanosine(46) in tRNA + S-adenosyl-L-methionine = N(7)-methylguanosine(46) in tRNA + S-adenosyl-L-homocysteine [RHEA:42708]
Other members. Genes: ENSCANG00000041641.1 (A0A2K5K442)

Pathway: N(7)-methylguanine-tRNA biosynthesis (trna modification) in Colobus angolensis palliatus.
